# Biosynthesis of unsaturated fatty acids - Steroidobacter denitrificans
KEGG pathway sdf01040
Organism: Steroidobacter denitrificans (Prokaryotes > Bacteria > other Gammaproteobacteria > Steroidobacter)
Genes are placed on KEGG's reference pathway by orthology. The organism may not use every step.
Class: Metabolism > Lipid metabolism

[Reactions]
Palmitoyl-CoA => Hexadecanoic acid. Palmitoyl-CoA + H2O <=> CoA + Hexadecanoic acid (R01274, EC 3.1.2.2, 3.1.2.20, 3.1.2.-). Catalysed by acyl-CoA thioesterase I: ACG33_14425; acyl-CoA thioesterase II: ACG33_02200.
